Organism: Sphingopyxis witflariensis. Proteins placed by automatic annotation (unreviewed entries).

Sub-pathway: L-serine from 3-phospho-D-glycerate
Step 1 of 3: phosphoglycerate dehydrogenase (EC 1.1.1.95). Genes: CDQ91_19700 (A0A246JEK5)
  (2R)-3-phosphoglycerate + NAD(+) = 3-phosphooxypyruvate + NADH + H(+) [RHEA:12641]
Step 2 of 3: phosphoserine transaminase (EC 2.6.1.52). Genes: CDQ91_19695 (A0A246JER1)
  O-phospho-L-serine + 2-oxoglutarate = 3-phosphooxypyruvate + L-glutamate [RHEA:14329]
Step 3 of 3: phosphoserine phosphatase (EC 3.1.3.3). Genes: serB (CDQ91_18665, A0A246JGJ9)
  O-phospho-D-serine + H2O = D-serine + phosphate [RHEA:24873]
  O-phospho-L-serine + H2O = L-serine + phosphate [RHEA:21208]

Pathway: L-serine biosynthesis (amino-acid biosynthesis) in Sphingopyxis witflariensis.
